Tetrahydrofolate interconversion in Asanoa ferruginea

Class: One-carbon metabolism. Proteins placed by automatic annotation (unreviewed entries).

Member: glycine hydroxymethyltransferase (EC 2.1.2.1). Genes: glyA (DFJ67_3415, A0A3D9ZJM0), glyA (DFJ67_3728, A0A3D9ZMA3)
  (6R)-5,10-methylene-5,6,7,8-tetrahydrofolate + glycine + H2O = (6S)-5,6,7,8-tetrahydrofolate + L-serine [RHEA:15481]
Member: methylenetetrahydrofolate reductase (NADH) (EC 1.5.1.54); methylenetetrahydrofolate reductase [NAD(P)H] (EC 1.5.1.20). Genes: DFJ67_8235 (A0A3D9ZZS5)
  (6S)-5-methyl-5,6,7,8-tetrahydrofolate + NAD(+) = (6R)-5,10-methylene-5,6,7,8-tetrahydrofolate + NADH + H(+) [RHEA:19821]
Member: methylenetetrahydrofolate dehydrogenase (NADP(+)) (EC 1.5.1.5); methenyltetrahydrofolate cyclohydrolase (EC 3.5.4.9). Genes: folD (DFJ67_5887, A0A3D9ZV36)
  (6R)-5,10-methylene-5,6,7,8-tetrahydrofolate + NADP(+) = (6R)-5,10-methenyltetrahydrofolate + NADPH [RHEA:22812]
  (6R)-5,10-methenyltetrahydrofolate + H2O = (6R)-10-formyltetrahydrofolate + H(+) [RHEA:23700]
